# Retinol metabolism - Dromaius novaehollandiae (emu)
KEGG pathway dne00830
Organism: Dromaius novaehollandiae (emu) (Eukaryotes > Animals > Birds > Palaeognathae)
Genes are placed on KEGG's reference pathway by orthology. The organism may not use every step.
Class: Metabolism > Metabolism of cofactors and vitamins

[Reactions]
- beta-Carotene => Retinal. beta-Carotene + Oxygen <=> 2 Retinal (R00032, EC 1.13.11.63). Catalysed by beta-carotene 15,15'-dioxygenase: BCO1 (112978848).
- Retinal => Retinoate. Retinal + NAD+ + H2O <=> Retinoate + NADH + H+ (R02123, EC 1.2.1.36). Catalysed by retinal dehydrogenase: ALDH1A1 (112981888), ALDH1A2 (112991112), ALDH1A3 (112996312).
- Retinoate => all-trans-Retinoyl-beta-glucuronide. Retinoate + UDP-glucuronate <=> all-trans-Retinoyl-beta-glucuronide + UDP (R02902, EC 2.4.1.17). Catalysed by glucuronosyltransferase: 112986625, 112988238, 112988239.
- Retinoate => all-trans-18-Hydroxyretinoic acid. Retinoate + [Reduced NADPH---hemoprotein reductase] + Oxygen <=> all-trans-18-Hydroxyretinoic acid + [Oxidized NADPH---hemoprotein reductase] + H2O (R08390, EC 1.14.14.1, 1.14.14.-). Catalysed by cytochrome P450 family 2 subfamily C: 112980237, 112995565; cytochrome P450 family 3 subfamily A: 112992903, 112992936; cytochrome P450 family 26 subfamily A: 112979768; cytochrome P450 family 26 subfamily B: 112989015; cytochrome P450 family 26 subfamily C: 112979767.
- Retinoate => all-trans-5,6-Epoxyretinoic acid. Retinoate + NADPH + H+ + Oxygen <=> all-trans-5,6-Epoxyretinoic acid + NADP+ + H2O (R08391, EC 1.14.14.1). Catalysed by cytochrome P450 family 3 subfamily A: 112992903, 112992936.
- Retinoate => all-trans-4-Hydroxyretinoic acid. Retinoate + [Reduced NADPH---hemoprotein reductase] + Oxygen <=> all-trans-4-Hydroxyretinoic acid + [Oxidized NADPH---hemoprotein reductase] + H2O (R08392, EC 1.14.14.1, 1.14.14.-). Catalysed by cytochrome P450 family 2 subfamily C: 112980237, 112995565; cytochrome P450 family 3 subfamily A: 112992903, 112992936; cytochrome P450 family 26 subfamily A: 112979768; cytochrome P450 family 26 subfamily B: 112989015; cytochrome P450 family 26 subfamily C: 112979767.
- Retinal => Retinoate. Retinal + Oxygen + H2O <=> Retinoate + Hydrogen peroxide (R02125, EC 1.2.3.1). Catalysed by aldehyde oxidase: AOX1 (112985928), 112986459.
- 11-cis-Retinal <=> 11-cis-Retinol. 11-cis-Retinol + NAD+ <=> 11-cis-Retinal + NADH + H+ (R03048, EC 1.1.1.-). Catalysed by retinol dehydrogenase 10: RDH10 (112992260).
- 11-cis-Retinol => 11-cis-Retinyl palmitate. Palmitoyl-CoA + 11-cis-Retinol <=> CoA + 11-cis-Retinyl palmitate (R08381, EC 2.3.1.76). Catalysed by diacylglycerol O-acyltransferase 1: 112985425, DGAT1 (112991945).
- 11-cis-Retinal <=> 11-cis-Retinol. 11-cis-Retinol + NADP+ <=> 11-cis-Retinal + NADPH + H+ (R08380, EC 1.1.1.-). Catalysed by retinol dehydrogenase 10: RDH10.
- 9-cis-Retinal => 9-cis-Retinoic acid. 9-cis-Retinal + Oxygen + H2O <=> 9-cis-Retinoic acid + Hydrogen peroxide (R08384, EC 1.2.3.1). Catalysed by aldehyde oxidase: AOX1, 112986459.
- 9-cis-Retinal => 9-cis-Retinoic acid. 9-cis-Retinal + NAD+ + H2O <=> 9-cis-Retinoic acid + NADH + H+ (R08385, EC 1.2.1.36). Catalysed by retinal dehydrogenase: ALDH1A1, ALDH1A2, ALDH1A3.
- 9-cis-Retinol <=> 9-cis-Retinal. 9-cis-Retinol + NADP+ <=> 9-cis-Retinal + NADPH + H+ (R08383, EC 1.1.1.-). Catalysed by retinol dehydrogenase 12: 112980747.
- Retinol <=> Retinal. Retinol + NAD+ <=> Retinal + NADH + H+ (R02124, EC 1.1.1.1, 1.1.1.105). Catalysed by S-(hydroxymethyl)glutathione dehydrogenase / alcohol dehydrogenase: 112988552; retinol dehydrogenase / 3alpha-hydroxysteroid dehydrogenase: DHRS9 (112979602); retinol dehydrogenase 16: 112994730; 17beta-estradiol 17-dehydrogenase / all-trans-retinol dehydrogenase (NAD+) / 3alpha(17beta)-hydroxysteroid dehydrogenase (NAD+): HSD17B6 (112994731); alcohol dehydrogenase 1/7: 112988501, 112988510; alcohol dehydrogenase 4: 112988543; all-trans-retinol dehydrogenase (NAD+): 112992579, SDR16C5 (112992581); dehydrogenase/reductase SDR family member 7C: DHRS7C (112991035).
- Retinol => Retinyl ester. Acyl-CoA + Retinol <=> CoA + Retinyl ester (R02366, EC 2.3.1.76). Catalysed by diacylglycerol O-acyltransferase 1: 112985425, DGAT1.
- Retinyl ester => Retinol. Retinyl palmitate + H2O <=> Retinol + Hexadecanoic acid (R02368, EC 3.1.1.-). Catalysed by patatin-like phospholipase domain-containing protein 4: PNPLA4 (112989572).
- Retinol <=> Retinyl palmitate. Palmitoyl-CoA + Retinol <=> CoA + Retinyl palmitate (R02367, EC 2.3.1.76). Catalysed by diacylglycerol O-acyltransferase 1: 112985425, DGAT1.
- Retinol => all-trans-13,14-Dihydroretinol. all-trans-13,14-Dihydroretinol + Acceptor <=> Retinol + Reduced acceptor (R07163, EC 1.3.99.23). Catalysed by all-trans-retinol 13,14-reductase: RETSAT (112987178), RETSAT (112994858).
- Retinol <=> Retinal. Retinol + NADP+ <=> Retinal + NADPH + H+ (R08379, EC 1.1.1.300, 1.1.1.-). Catalysed by short-chain dehydrogenase/reductase 3: DHRS3 (112980559); retinol dehydrogenase 8: 112993136; retinol dehydrogenase 10: RDH10; retinol dehydrogenase 12: 112980747.
- Retinyl ester => 11-cis-Retinol. Retinyl ester + H2O <=> 11-cis-Retinol + Fatty acid (R08388, EC 3.1.1.64). Catalysed by retinoid isomerohydrolase / lutein isomerase: RPE65 (112982252).
- Retinol => all-trans-3,4-Didehydroretinol. Retinol + 2 Reduced adrenal ferredoxin + 2 H+ + Oxygen <=> all-trans-3,4-Didehydroretinol + 2 Oxidized adrenal ferredoxin + 2 H2O (R11952, EC 1.14.19.53). Catalysed by all-trans-retinol 3,4-desaturase: 112980579.
